UDP-N-acetyl-alpha-D-glucosamine biosynthesis in Vreelandella arcis

Class: Nucleotide-sugar biosynthesis. Proteins placed by automatic annotation (unreviewed entries).

Sub-pathway: UDP-N-acetyl-alpha-D-glucosamine from N-acetyl-alpha-D-glucosamine 1-phosphate
Step 1 of 1: UDP-N-acetylglucosamine diphosphorylase (EC 2.7.7.23); glucosamine-1-phosphate N-acetyltransferase (EC 2.3.1.157). Genes: glmU (SAMN04487951_10141, A0A1G9WX49)
  N-acetyl-alpha-D-glucosamine 1-phosphate + UTP + H(+) = UDP-N-acetyl-alpha-D-glucosamine + diphosphate [RHEA:13509]
  alpha-D-glucosamine 1-phosphate + acetyl-CoA = N-acetyl-alpha-D-glucosamine 1-phosphate + CoA + H(+) [RHEA:13725]
